Organism: Thermococcus cleftensis. Proteins placed by automatic annotation (unreviewed entries).

Other members. Genes: glyA (CL1_1869, I3ZWI0)

Pathway: glycine biosynthesis (amino-acid biosynthesis) in Thermococcus cleftensis.
